A KEGG organism pathway
Organism: Polaribacter sejongensis (Prokaryotes > Bacteria > Bacteroidota > Polaribacter)
Projected from a reference pathway through KEGG orthologs, so not all of it need apply to this organism.

## Reaction sequence 1
Step 1: Chorismate => Anthranilate. Chorismate + Ammonia <=> Anthranilate + Pyruvate + H2O (R00985, EC 4.1.3.27). Catalysed by anthranilate synthase component I: NQP51_16040; anthranilate synthase component II: NQP51_16045. Alternatively: Chorismate + L-Glutamine <=> Anthranilate + Pyruvate + L-Glutamate (R00986, EC 4.1.3.27). Catalysed by anthranilate synthase component I: NQP51_16040; anthranilate synthase component II: NQP51_16045.
Step 2: Anthranilate <=> N-(5-Phospho-D-ribosyl)anthranilate. N-(5-Phospho-D-ribosyl)anthranilate + Diphosphate <=> Anthranilate + 5-Phospho-alpha-D-ribose 1-diphosphate (R01073, EC 2.4.2.18). Catalysed by anthranilate phosphoribosyltransferase: trpD (NQP51_16050).
Step 3: N-(5-Phospho-D-ribosyl)anthranilate <=> 1-(2-Carboxyphenylamino)-1-deoxy-D-ribulose 5-phosphate (R03509, EC 5.3.1.24). Catalysed by phosphoribosylanthranilate isomerase: NQP51_16065.
Step 4: 1-(2-Carboxyphenylamino)-1-deoxy-D-ribulose 5-phosphate <=> Indoleglycerol phosphate. 1-(2-Carboxyphenylamino)-1-deoxy-D-ribulose 5-phosphate <=> Indoleglycerol phosphate + CO2 + H2O (R03508, EC 4.1.1.48). Catalysed by indole-3-glycerol phosphate synthase: trpC (NQP51_16060).
Step 5: Indoleglycerol phosphate <=> L-Tryptophan. L-Serine + Indoleglycerol phosphate <=> L-Tryptophan + D-Glyceraldehyde 3-phosphate + H2O (R02722, EC 4.2.1.20). Catalysed by tryptophan synthase alpha chain: trpA (NQP51_16080); tryptophan synthase beta chain: trpB (NQP51_16070).

## Reaction sequence 2 (genes listed for only part of it)
Step 1: Phosphoenolpyruvate + D-Erythrose 4-phosphate => 2-Dehydro-3-deoxy-D-arabino-heptonate 7-phosphate. Reaction R01826. No gene is listed for this step.
Step 2: 2-Dehydro-3-deoxy-D-arabino-heptonate 7-phosphate => 3-Dehydroquinate. 2-Dehydro-3-deoxy-D-arabino-heptonate 7-phosphate <=> 3-Dehydroquinate + Orthophosphate (R03083, EC 4.2.3.4). Catalysed by 3-dehydroquinate synthase: aroB (NQP51_03715).
Step 3: 3-Dehydroquinate <=> 3-Dehydroshikimate. 3-Dehydroquinate <=> 3-Dehydroshikimate + H2O (R03084, EC 4.2.1.10). Catalysed by 3-dehydroquinate dehydratase II: aroQ (NQP51_04975).
Step 4: 3-Dehydroshikimate <=> Shikimate. Reaction R02413. No gene is listed for this step.
Step 5: Shikimate => Shikimate 3-phosphate. ATP + Shikimate <=> ADP + Shikimate 3-phosphate (R02412, EC 2.7.1.71). Catalysed by shikimate kinase: NQP51_05155.
Step 6: Shikimate 3-phosphate <=> 5-O-(1-Carboxyvinyl)-3-phosphoshikimate. Phosphoenolpyruvate + Shikimate 3-phosphate <=> Orthophosphate + 5-O-(1-Carboxyvinyl)-3-phosphoshikimate (R03460, EC 2.5.1.19). Catalysed by 3-phosphoshikimate 1-carboxyvinyltransferase: NQP51_15150.
Step 7: 5-O-(1-Carboxyvinyl)-3-phosphoshikimate => Chorismate. 5-O-(1-Carboxyvinyl)-3-phosphoshikimate <=> Chorismate + Orthophosphate (R01714, EC 4.2.3.5). Catalysed by chorismate synthase: aroC (NQP51_07015).

## Reaction sequence 3
Step 1: Chorismate <=> Prephenate (R01715, EC 5.4.99.5). Catalysed by chorismate mutase: NQP51_14265.
Step 2: Prephenate => Phenylpyruvate. Prephenate <=> Phenylpyruvate + H2O + CO2 (R01373, EC 4.2.1.51). Catalysed by prephenate dehydratase: NQP51_14250.
Step 3: Phenylpyruvate <=> L-Phenylalanine. L-Phenylalanine + 2-Oxoglutarate <=> Phenylpyruvate + L-Glutamate (R00694, EC 2.6.1.1, 2.6.1.9). Catalysed by aspartate aminotransferase: NQP51_03905, NQP51_15880; histidinol-phosphate aminotransferase: hisC (NQP51_03440).

## Reaction sequence 4
Step 1: Chorismate <=> Prephenate. Reaction R01715 (NQP51_14265), as in step 1 of reaction sequence 3.
Step 2: Prephenate <=> 3-(4-Hydroxyphenyl)pyruvate. Prephenate + NAD+ <=> 3-(4-Hydroxyphenyl)pyruvate + CO2 + NADH + H+ (R01728, EC 1.3.1.12). Catalysed by prephenate dehydrogenase: NQP51_14260.
Step 3: 3-(4-Hydroxyphenyl)pyruvate <=> L-Tyrosine. L-Tyrosine + 2-Oxoglutarate <=> 3-(4-Hydroxyphenyl)pyruvate + L-Glutamate (R00734, EC 2.6.1.1, 2.6.1.9). Catalysed by aspartate aminotransferase: NQP51_03905, NQP51_15880; histidinol-phosphate aminotransferase: hisC.

## Further reactions
L-Arogenate => L-Phenylalanine. L-Arogenate <=> L-Phenylalanine + H2O + CO2 (R00691, EC 4.2.1.51). Catalysed by prephenate dehydratase: NQP51_14250.
Indoleglycerol phosphate <=> Indole. Indoleglycerol phosphate <=> Indole + D-Glyceraldehyde 3-phosphate (R02340, EC 4.2.1.20). Catalysed by tryptophan synthase alpha chain: trpA; tryptophan synthase beta chain: trpB.
Indole => L-Tryptophan. L-Serine + Indole <=> L-Tryptophan + H2O (R00674, EC 4.2.1.20). Catalysed by tryptophan synthase alpha chain: trpA; tryptophan synthase beta chain: trpB.
L-Phenylalanine => L-Tyrosine. Tetrahydrobiopterin + L-Phenylalanine + Oxygen <=> Dihydrobiopterin + L-Tyrosine + H2O (R01795, EC 1.14.16.1). Catalysed by phenylalanine-4-hydroxylase: NQP51_13860.

The pathway described above: Phenylalanine, tyrosine and tryptophan biosynthesis - Polaribacter sejongensis
KEGG pathway pun00400
Class: Metabolism > Amino acid metabolism

## Modules complete in this genome
Tryptophan biosynthesis, chorismate => tryptophan (M00023)
